Regulon: Zpz_sc02084.1.g00140.1.sm.mk targets (part 11 of 11)
Species: Zoysia pacifica
Database: PlantRegMap

Genes with the motif in their promoter, continued:
Zpz_sc03917.1.g00020.1.sm.mkhc Zpz_sc03918.1.g00010.1.am.mk Zpz_sc03921.1.g00010.1.sm.mk Zpz_sc03924.1.g00010.1.am.mk Zpz_sc03925.1.g00020.1.am.mk Zpz_sc03925.1.g00030.1.am.mkhc Zpz_sc03925.1.g00040.1.am.mkhc Zpz_sc03929.1.g00030.1.sm.mk Zpz_sc03931.1.g00020.1.am.mk Zpz_sc03932.1.g00040.1.am.mk Zpz_sc03935.1.g00060.1.sm.mk Zpz_sc03935.1.g00070.1.am.mk Zpz_sc03937.1.g00010.1.am.mk Zpz_sc03937.1.g00020.1.am.mkhc Zpz_sc03940.1.g00020.1.sm.mk Zpz_sc03941.1.g00020.1.sm.mk Zpz_sc03944.1.g00010.1.am.mk Zpz_sc03946.1.g00010.1.am.mk Zpz_sc03949.1.g00030.1.sm.mkhc Zpz_sc03949.1.g00060.1.am.mkhc Zpz_sc03950.1.g00020.1.sm.mkhc Zpz_sc03952.1.g00010.1.am.mk Zpz_sc03954.1.g00020.1.sm.mk Zpz_sc03959.1.g00020.1.am.mk Zpz_sc03960.1.g00040.1.sm.mk
Zpz_sc03961.1.g00020.1.sm.mk Zpz_sc03961.1.g00030.1.am.mk Zpz_sc03965.1.g00010.1.sm.mk Zpz_sc03966.1.g00040.1.am.mk Zpz_sc03968.1.g00020.1.sm.mk Zpz_sc03968.1.g00030.1.am.mk Zpz_sc03968.1.g00060.1.sm.mk Zpz_sc03970.1.g00050.1.sm.mkhc Zpz_sc03975.1.g00010.1.sm.mkhc Zpz_sc03975.1.g00020.1.sm.mkhc Zpz_sc03976.1.g00010.1.sm.mkhc Zpz_sc03977.1.g00010.1.sm.mkhc Zpz_sc03977.1.g00060.1.am.mk Zpz_sc03981.1.g00050.1.am.mk Zpz_sc03981.1.g00060.1.sm.mk Zpz_sc03987.1.g00050.1.am.mkhc Zpz_sc03988.1.g00060.1.am.mkhc Zpz_sc03989.1.g00020.1.sm.mk Zpz_sc03989.1.g00030.1.am.mk Zpz_sc03992.1.g00010.1.am.mk Zpz_sc03993.1.g00010.1.sm.mk Zpz_sc03994.1.g00030.1.sm.mkhc Zpz_sc03998.1.g00040.1.am.mk Zpz_sc04005.1.g00030.1.am.mk Zpz_sc04010.1.g00010.1.sm.mkhc
Zpz_sc04010.1.g00050.1.am.mk Zpz_sc04014.1.g00030.1.am.mk Zpz_sc04014.1.g00040.1.sm.mkhc Zpz_sc04016.1.g00090.1.am.mk Zpz_sc04018.1.g00050.1.am.mk Zpz_sc04019.1.g00020.1.sm.mkhc Zpz_sc04026.1.g00050.1.sm.mkhc Zpz_sc04026.1.g00060.1.am.mk Zpz_sc04026.1.g00070.1.am.mk Zpz_sc04031.1.g00010.1.am.mk Zpz_sc04032.1.g00030.1.sm.mkhc Zpz_sc04034.1.g00040.1.am.mkhc Zpz_sc04040.1.g00010.1.sm.mkhc Zpz_sc04040.1.g00020.1.am.mk Zpz_sc04040.1.g00030.1.sm.mkhc Zpz_sc04041.1.g00030.1.am.mk Zpz_sc04041.1.g00040.1.am.mk Zpz_sc04046.1.g00010.1.am.mk Zpz_sc04046.1.g00020.1.sm.mk Zpz_sc04046.1.g00030.1.am.mk Zpz_sc04050.1.g00040.1.am.mk Zpz_sc04050.1.g00060.1.am.mkhc Zpz_sc04052.1.g00020.1.am.mk Zpz_sc04052.1.g00040.1.am.mk Zpz_sc04055.1.g00020.1.am.mk
Zpz_sc04057.1.g00030.1.am.mk Zpz_sc04059.1.g00090.1.am.mk Zpz_sc04062.1.g00040.1.am.mk Zpz_sc04064.1.g00010.1.am.mk Zpz_sc04068.1.g00030.1.sm.mk Zpz_sc04070.1.g00030.1.am.mk Zpz_sc04071.1.g00010.1.am.mk Zpz_sc04074.1.g00020.1.sm.mkhc Zpz_sc04077.1.g00010.1.sm.mk Zpz_sc04079.1.g00020.1.am.mk Zpz_sc04081.1.g00040.1.sm.mk Zpz_sc04082.1.g00030.1.am.mk Zpz_sc04088.1.g00040.1.sm.mk Zpz_sc04090.1.g00040.1.sm.mkhc Zpz_sc04094.1.g00020.1.sm.mk Zpz_sc04104.1.g00020.1.sm.mk Zpz_sc04107.1.g00020.1.am.mk Zpz_sc04107.1.g00030.1.am.mk Zpz_sc04109.1.g00020.1.am.mk Zpz_sc04117.1.g00010.1.am.mk Zpz_sc04117.1.g00020.1.sm.mk Zpz_sc04120.1.g00030.1.am.mkhc Zpz_sc04120.1.g00040.1.sm.mk Zpz_sc04121.1.g00020.1.sm.mk Zpz_sc04123.1.g00010.1.am.mk
Zpz_sc04132.1.g00020.1.am.mk Zpz_sc04132.1.g00060.1.am.mk Zpz_sc04136.1.g00050.1.am.mk Zpz_sc04143.1.g00010.1.sm.mk Zpz_sc04144.1.g00030.1.sm.mk Zpz_sc04145.1.g00010.1.sm.mk Zpz_sc04145.1.g00030.1.am.mk Zpz_sc04146.1.g00040.1.sm.mkhc Zpz_sc04150.1.g00020.1.am.mkhc Zpz_sc04150.1.g00030.1.sm.mk Zpz_sc04150.1.g00050.1.am.mk Zpz_sc04152.1.g00010.1.am.mk Zpz_sc04156.1.g00010.1.am.mk Zpz_sc04158.1.g00050.1.am.mk Zpz_sc04163.1.g00020.1.am.mk Zpz_sc04163.1.g00030.1.am.mk Zpz_sc04168.1.g00020.1.am.mkhc Zpz_sc04168.1.g00030.1.am.mk Zpz_sc04170.1.g00050.1.sm.mk Zpz_sc04171.1.g00010.1.am.mk Zpz_sc04171.1.g00040.1.am.mk Zpz_sc04179.1.g00010.1.am.mk Zpz_sc04180.1.g00050.1.am.mk Zpz_sc04180.1.g00060.1.sm.mk Zpz_sc04181.1.g00010.1.am.mk
Zpz_sc04189.1.g00010.1.sm.mk Zpz_sc04189.1.g00020.1.sm.mkhc Zpz_sc04192.1.g00040.1.am.mk Zpz_sc04194.1.g00020.1.am.mk Zpz_sc04197.1.g00050.1.am.mk Zpz_sc04199.1.g00020.1.am.mk Zpz_sc04209.1.g00010.1.am.mk Zpz_sc04209.1.g00020.1.sm.mkhc Zpz_sc04210.1.g00020.1.sm.mkhc Zpz_sc04211.1.g00010.1.am.mk Zpz_sc04215.1.g00050.1.am.mk Zpz_sc04219.1.g00010.1.am.mk Zpz_sc04220.1.g00020.1.sm.mkhc Zpz_sc04225.1.g00040.1.am.mk Zpz_sc04226.1.g00010.1.am.mk Zpz_sc04232.1.g00020.1.am.mk Zpz_sc04235.1.g00020.1.am.mk Zpz_sc04237.1.g00020.1.am.mk Zpz_sc04239.1.g00030.1.sm.mkhc Zpz_sc04239.1.g00060.1.am.mk Zpz_sc04240.1.g00010.1.am.mk Zpz_sc04240.1.g00020.1.sm.mk Zpz_sc04245.1.g00030.1.am.mk Zpz_sc04251.1.g00030.1.am.mk Zpz_sc04251.1.g00040.1.am.mk
Zpz_sc04259.1.g00020.1.am.mk Zpz_sc04259.1.g00030.1.am.mk Zpz_sc04265.1.g00040.1.sm.mkhc Zpz_sc04266.1.g00020.1.am.mk Zpz_sc04268.1.g00020.1.sm.mk Zpz_sc04269.1.g00020.1.am.mk Zpz_sc04270.1.g00010.1.am.mk Zpz_sc04272.1.g00010.1.am.mkhc Zpz_sc04275.1.g00010.1.sm.mkhc Zpz_sc04280.1.g00070.1.sm.mk Zpz_sc04285.1.g00030.1.am.mk Zpz_sc04286.1.g00020.1.am.mk Zpz_sc04287.1.g00010.1.es.mkhc Zpz_sc04292.1.g00010.1.am.mk Zpz_sc04296.1.g00010.1.sm.mk Zpz_sc04297.1.g00020.1.am.mk Zpz_sc04304.1.g00050.1.sm.mk Zpz_sc04306.1.g00010.1.am.mk Zpz_sc04309.1.g00010.1.am.mk Zpz_sc04314.1.g00030.1.am.mkhc Zpz_sc04316.1.g00020.1.sm.mk Zpz_sc04318.1.g00010.1.sm.mk Zpz_sc04318.1.g00020.1.am.mk Zpz_sc04319.1.g00020.1.sm.mkhc Zpz_sc04327.1.g00010.1.am.mk
Zpz_sc04329.1.g00020.1.am.mk Zpz_sc04329.1.g00060.1.am.mk Zpz_sc04331.1.g00030.1.am.mkhc Zpz_sc04333.1.g00020.1.am.mk Zpz_sc04337.1.g00030.1.am.mk Zpz_sc04340.1.g00020.1.sm.mkhc Zpz_sc04346.1.g00010.1.am.mk Zpz_sc04347.1.g00030.1.am.mk Zpz_sc04355.1.g00050.1.sm.mk Zpz_sc04358.1.g00020.1.am.mk Zpz_sc04358.1.g00030.1.am.mk Zpz_sc04358.1.g00040.1.am.mk Zpz_sc04360.1.g00050.1.am.mk Zpz_sc04361.1.g00010.1.am.mk Zpz_sc04365.1.g00020.1.sm.mk Zpz_sc04366.1.g00020.1.sm.mkhc Zpz_sc04369.1.g00010.1.sm.mk Zpz_sc04370.1.g00010.1.sm.mk Zpz_sc04370.1.g00020.1.sm.mk Zpz_sc04370.1.g00030.1.sm.mkhc Zpz_sc04370.1.g00040.1.sm.mkhc Zpz_sc04371.1.g00030.1.sm.mk Zpz_sc04374.1.g00020.1.am.mk Zpz_sc04374.1.g00030.1.am.mk Zpz_sc04374.1.g00050.1.am.mk
Zpz_sc04378.1.g00050.1.sm.mkhc Zpz_sc04383.1.g00010.1.sm.mk Zpz_sc04383.1.g00030.1.am.mk Zpz_sc04384.1.g00010.1.am.mk Zpz_sc04385.1.g00010.1.am.mk Zpz_sc04385.1.g00020.1.am.mk Zpz_sc04389.1.g00020.1.am.mk Zpz_sc04390.1.g00010.1.am.mk Zpz_sc04395.1.g00030.1.sm.mkhc Zpz_sc04397.1.g00010.1.am.mk Zpz_sc04401.1.g00020.1.am.mkhc Zpz_sc04403.1.g00010.1.sm.mk Zpz_sc04405.1.g00030.1.sm.mk Zpz_sc04407.1.g00030.1.am.mk Zpz_sc04408.1.g00030.1.sm.mkhc Zpz_sc04410.1.g00050.1.am.mk Zpz_sc04412.1.g00040.1.sm.mk Zpz_sc04417.1.g00020.1.am.mk Zpz_sc04422.1.g00030.1.am.mk Zpz_sc04437.1.g00010.1.am.mk Zpz_sc04438.1.g00020.1.sm.mk Zpz_sc04438.1.g00030.1.am.mk Zpz_sc04445.1.g00010.1.am.mk Zpz_sc04445.1.g00020.1.am.mk Zpz_sc04446.1.g00030.1.am.mk
Zpz_sc04447.1.g00010.1.sm.mk Zpz_sc04449.1.g00020.1.am.mk Zpz_sc04450.1.g00020.1.am.mkhc Zpz_sc04451.1.g00020.1.sm.mk Zpz_sc04452.1.g00030.1.am.mk Zpz_sc04454.1.g00020.1.sm.mkhc Zpz_sc04454.1.g00030.1.sm.mk Zpz_sc04463.1.g00020.1.sm.mkhc Zpz_sc04468.1.g00010.1.sm.mk Zpz_sc04469.1.g00010.1.am.mk Zpz_sc04469.1.g00020.1.am.mk Zpz_sc04474.1.g00030.1.am.mk Zpz_sc04475.1.g00040.1.am.mk Zpz_sc04477.1.g00010.1.am.mk Zpz_sc04486.1.g00030.1.am.mk Zpz_sc04493.1.g00010.1.am.mk Zpz_sc04494.1.g00010.1.sm.mkhc Zpz_sc04497.1.g00010.1.sm.mkhc Zpz_sc04505.1.g00020.1.am.mk Zpz_sc04512.1.g00010.1.sm.mkhc Zpz_sc04512.1.g00040.1.am.mk Zpz_sc04516.1.g00010.1.am.mk Zpz_sc04517.1.g00020.1.sm.mk Zpz_sc04519.1.g00060.1.sm.mk Zpz_sc04522.1.g00010.1.am.mk
Zpz_sc04522.1.g00030.1.sm.mk Zpz_sc04525.1.g00020.1.am.mk Zpz_sc04528.1.g00020.1.sm.mk Zpz_sc04530.1.g00020.1.sm.mkhc Zpz_sc04533.1.g00010.1.am.mk Zpz_sc04534.1.g00040.1.sm.mk Zpz_sc04540.1.g00010.1.am.mkhc Zpz_sc04552.1.g00020.1.am.mk Zpz_sc04555.1.g00010.1.am.mk Zpz_sc04558.1.g00010.1.am.mk Zpz_sc04560.1.g00010.1.sm.mk Zpz_sc04560.1.g00020.1.sm.mkhc Zpz_sc04560.1.g00030.1.sm.mkhc Zpz_sc04567.1.g00070.1.am.mk Zpz_sc04567.1.g00080.1.am.mk Zpz_sc04568.1.g00020.1.am.mk Zpz_sc04568.1.g00030.1.am.mk Zpz_sc04572.1.g00010.1.am.mk Zpz_sc04573.1.g00020.1.am.mk Zpz_sc04575.1.g00010.1.am.mk Zpz_sc04577.1.g00030.1.am.mk Zpz_sc04585.1.g00030.1.am.mk Zpz_sc04587.1.g00050.1.am.mk Zpz_sc04588.1.g00030.1.am.mk Zpz_sc04596.1.g00010.1.am.mk
Zpz_sc04598.1.g00010.1.am.mk Zpz_sc04600.1.g00010.1.am.mk Zpz_sc04600.1.g00020.1.am.mk Zpz_sc04602.1.g00030.1.sm.mk Zpz_sc04606.1.g00040.1.am.mk Zpz_sc04609.1.g00010.1.am.mk Zpz_sc04610.1.g00020.1.am.mk Zpz_sc04616.1.g00010.1.sm.mk Zpz_sc04618.1.g00010.1.am.mk Zpz_sc04619.1.g00030.1.sm.mk Zpz_sc04623.1.g00010.1.sm.mk Zpz_sc04624.1.g00020.1.am.mkhc Zpz_sc04626.1.g00040.1.am.mk Zpz_sc04632.1.g00030.1.sm.mk Zpz_sc04632.1.g00040.1.sm.mkhc Zpz_sc04633.1.g00060.1.am.mk Zpz_sc04635.1.g00040.1.sm.mkhc Zpz_sc04636.1.g00010.1.am.mk Zpz_sc04639.1.g00020.1.sm.mk Zpz_sc04642.1.g00010.1.am.mk Zpz_sc04642.1.g00020.1.sm.mk Zpz_sc04651.1.g00010.1.am.mk Zpz_sc04656.1.g00030.1.sm.mk Zpz_sc04656.1.g00040.1.sm.mk Zpz_sc04660.1.g00010.1.am.mk
Zpz_sc04664.1.g00020.1.sm.mk Zpz_sc04667.1.g00030.1.am.mk Zpz_sc04667.1.g00040.1.sm.mk Zpz_sc04667.1.g00050.1.am.mkhc Zpz_sc04686.1.g00040.1.am.mkhc Zpz_sc04688.1.g00030.1.am.mk Zpz_sc04690.1.g00020.1.am.mk Zpz_sc04691.1.g00020.1.am.mk Zpz_sc04691.1.g00030.1.am.mk Zpz_sc04692.1.g00010.1.sm.mkhc Zpz_sc04694.1.g00030.1.am.mk Zpz_sc04696.1.g00020.1.sm.mk Zpz_sc04700.1.g00020.1.am.mk Zpz_sc04701.1.g00050.1.am.mk Zpz_sc04705.1.g00010.1.am.mk Zpz_sc04706.1.g00020.1.sm.mkhc Zpz_sc04707.1.g00030.1.am.mk Zpz_sc04707.1.g00050.1.am.mk Zpz_sc04718.1.g00020.1.am.mk Zpz_sc04718.1.g00030.1.sm.mk Zpz_sc04718.1.g00040.1.am.mk Zpz_sc04718.1.g00050.1.am.mk Zpz_sc04719.1.g00010.1.am.mkhc Zpz_sc04729.1.g00020.1.am.mk Zpz_sc04737.1.g00010.1.sm.mk
Zpz_sc04737.1.g00020.1.sm.mkhc Zpz_sc04738.1.g00010.1.sm.mkhc Zpz_sc04744.1.g00010.1.am.mk Zpz_sc04746.1.g00020.1.am.mk Zpz_sc04747.1.g00010.1.am.mk Zpz_sc04749.1.g00010.1.am.mk Zpz_sc04749.1.g00020.1.am.mk Zpz_sc04755.1.g00030.1.sm.mk Zpz_sc04760.1.g00020.1.am.mk Zpz_sc04766.1.g00020.1.am.mk Zpz_sc04777.1.g00010.1.am.mk Zpz_sc04784.1.g00010.1.am.mk Zpz_sc04792.1.g00010.1.am.mk Zpz_sc04793.1.g00020.1.am.mk Zpz_sc04796.1.g00030.1.sm.mkhc Zpz_sc04796.1.g00040.1.am.mk Zpz_sc04804.1.g00040.1.am.mk Zpz_sc04810.1.g00010.1.sm.mkhc Zpz_sc04810.1.g00030.1.am.mk Zpz_sc04810.1.g00040.1.am.mk Zpz_sc04821.1.g00020.1.am.mk Zpz_sc04822.1.g00010.1.sm.mkhc Zpz_sc04822.1.g00020.1.sm.mk Zpz_sc04822.1.g00030.1.am.mk Zpz_sc04824.1.g00030.1.am.mk
Zpz_sc04824.1.g00050.1.am.mk Zpz_sc04829.1.g00010.1.am.mk Zpz_sc04831.1.g00020.1.sm.mk Zpz_sc04833.1.g00010.1.am.mk Zpz_sc04834.1.g00020.1.am.mkhc Zpz_sc04835.1.g00020.1.sm.mk Zpz_sc04841.1.g00010.1.am.mk Zpz_sc04850.1.g00010.1.sm.mkhc Zpz_sc04850.1.g00040.1.sm.mkhc Zpz_sc04852.1.g00010.1.am.mk Zpz_sc04854.1.g00010.1.am.mk Zpz_sc04858.1.g00010.1.sm.mk Zpz_sc04860.1.g00030.1.sm.mk Zpz_sc04862.1.g00040.1.am.mk Zpz_sc04863.1.g00010.1.am.mk Zpz_sc04863.1.g00020.1.sm.mkhc Zpz_sc04868.1.g00020.1.am.mk Zpz_sc04872.1.g00010.1.sm.mk Zpz_sc04874.1.g00010.1.am.mk Zpz_sc04878.1.g00010.1.am.mk Zpz_sc04878.1.g00020.1.am.mkhc Zpz_sc04892.1.g00010.1.am.mk Zpz_sc04894.1.g00020.1.am.mkhc Zpz_sc04904.1.g00010.1.sm.mk Zpz_sc04906.1.g00030.1.am.mk
Zpz_sc04913.1.g00040.1.sm.mkhc Zpz_sc04924.1.g00010.1.sm.mkhc Zpz_sc04926.1.g00030.1.am.mk Zpz_sc04932.1.g00040.1.am.mk Zpz_sc04941.1.g00010.1.sm.mk Zpz_sc04942.1.g00020.1.am.mk Zpz_sc04943.1.g00020.1.am.mk Zpz_sc04943.1.g00030.1.am.mk Zpz_sc04950.1.g00020.1.am.mk Zpz_sc04952.1.g00030.1.am.mk Zpz_sc04954.1.g00010.1.sm.mk Zpz_sc04960.1.g00010.1.sm.mk Zpz_sc04963.1.g00020.1.sm.mk Zpz_sc04966.1.g00020.1.am.mk Zpz_sc04994.1.g00020.1.es.mkhc Zpz_sc05001.1.g00030.1.am.mk Zpz_sc05004.1.g00010.1.am.mk Zpz_sc05005.1.g00020.1.am.mk Zpz_sc05006.1.g00010.1.sm.mk Zpz_sc05006.1.g00020.1.am.mk Zpz_sc05007.1.g00010.1.am.mk Zpz_sc05007.1.g00020.1.sm.mk Zpz_sc05007.1.g00030.1.am.mk Zpz_sc05010.1.g00050.1.am.mk Zpz_sc05012.1.g00010.1.am.mk
Zpz_sc05012.1.g00020.1.am.mk Zpz_sc05019.1.g00010.1.am.mk Zpz_sc05023.1.g00020.1.am.mk Zpz_sc05023.1.g00030.1.sm.mkhc Zpz_sc05028.1.g00030.1.am.mk Zpz_sc05031.1.g00020.1.sm.mk Zpz_sc05032.1.g00010.1.am.mk Zpz_sc05032.1.g00020.1.am.mk Zpz_sc05033.1.g00010.1.am.mk Zpz_sc05037.1.g00010.1.am.mk Zpz_sc05037.1.g00020.1.sm.mk Zpz_sc05038.1.g00030.1.am.mk Zpz_sc05045.1.g00010.1.am.mk Zpz_sc05052.1.g00010.1.am.mk Zpz_sc05054.1.g00010.1.am.mk Zpz_sc05062.1.g00010.1.am.mk Zpz_sc05069.1.g00020.1.am.mk Zpz_sc05071.1.g00010.1.am.mk Zpz_sc05071.1.g00020.1.am.mkhc Zpz_sc05077.1.g00010.1.am.mk Zpz_sc05077.1.g00030.1.sm.mk Zpz_sc05087.1.g00010.1.am.mk Zpz_sc05089.1.g00020.1.am.mk Zpz_sc05089.1.g00030.1.sm.mk Zpz_sc05092.1.g00020.1.sm.mkhc
Zpz_sc05095.1.g00020.1.am.mk Zpz_sc05097.1.g00030.1.am.mk Zpz_sc05099.1.g00030.1.sm.mkhc Zpz_sc05103.1.g00020.1.am.mk Zpz_sc05110.1.g00010.1.sm.mk Zpz_sc05112.1.g00040.1.am.mk Zpz_sc05115.1.g00010.1.sm.mk Zpz_sc05115.1.g00050.1.am.mk Zpz_sc05115.1.g00060.1.am.mk Zpz_sc05118.1.g00010.1.am.mk Zpz_sc05122.1.g00010.1.am.mk Zpz_sc05131.1.g00010.1.sm.mk Zpz_sc05131.1.g00030.1.am.mk Zpz_sc05139.1.g00010.1.am.mk Zpz_sc05147.1.g00020.1.am.mk Zpz_sc05163.1.g00020.1.am.mkhc Zpz_sc05164.1.g00010.1.am.mk Zpz_sc05169.1.g00020.1.am.mk Zpz_sc05170.1.g00050.1.am.mk Zpz_sc05170.1.g00060.1.sm.mk Zpz_sc05177.1.g00020.1.sm.mk Zpz_sc05181.1.g00010.1.am.mk Zpz_sc05182.1.g00030.1.sm.mkhc Zpz_sc05195.1.g00020.1.sm.mk Zpz_sc05198.1.g00010.1.sm.mkhc
Zpz_sc05198.1.g00020.1.am.mk Zpz_sc05215.1.g00010.1.am.mk Zpz_sc05231.1.g00010.1.am.mk Zpz_sc05233.1.g00010.1.sm.mkhc Zpz_sc05236.1.g00010.1.sm.mkhc Zpz_sc05245.1.g00010.1.am.mk Zpz_sc05247.1.g00020.1.sm.mk Zpz_sc05249.1.g00040.1.sm.mkhc Zpz_sc05252.1.g00020.1.am.mk Zpz_sc05260.1.g00020.1.am.mk Zpz_sc05273.1.g00020.1.am.mk Zpz_sc05278.1.g00050.1.sm.mk Zpz_sc05281.1.g00020.1.am.mk Zpz_sc05283.1.g00010.1.am.mk Zpz_sc05284.1.g00020.1.am.mk Zpz_sc05289.1.g00010.1.am.mk Zpz_sc05295.1.g00030.1.am.mk Zpz_sc05299.1.g00050.1.sm.mkhc Zpz_sc05300.1.g00010.1.sm.mk Zpz_sc05303.1.g00010.1.am.mk Zpz_sc05304.1.g00020.1.am.mk Zpz_sc05306.1.g00010.1.am.mk Zpz_sc05310.1.g00020.1.am.mk Zpz_sc05312.1.g00010.1.am.mk Zpz_sc05314.1.g00010.1.am.mk
Zpz_sc05320.1.g00020.1.am.mk Zpz_sc05322.1.g00010.1.am.mk Zpz_sc05322.1.g00020.1.sm.mkhc Zpz_sc05325.1.g00020.1.am.mk Zpz_sc05338.1.g00010.1.am.mk Zpz_sc05338.1.g00020.1.am.mkhc Zpz_sc05346.1.g00010.1.am.mk Zpz_sc05348.1.g00010.1.am.mk Zpz_sc05348.1.g00020.1.am.mk Zpz_sc05349.1.g00010.1.sm.mk Zpz_sc05355.1.g00020.1.am.mk Zpz_sc05356.1.g00010.1.sm.mk Zpz_sc05356.1.g00020.1.sm.mk Zpz_sc05359.1.g00010.1.am.mkhc Zpz_sc05370.1.g00010.1.am.mk Zpz_sc05370.1.g00020.1.sm.mk Zpz_sc05378.1.g00010.1.am.mk Zpz_sc05382.1.g00020.1.es.mkhc Zpz_sc05386.1.g00010.1.sm.mk Zpz_sc05386.1.g00020.1.am.mk Zpz_sc05390.1.g00020.1.sm.mk Zpz_sc05395.1.g00010.1.am.mk Zpz_sc05404.1.g00020.1.sm.mkhc Zpz_sc05418.1.g00030.1.am.mk Zpz_sc05425.1.g00010.1.am.mk
Zpz_sc05430.1.g00010.1.sm.mk Zpz_sc05430.1.g00030.1.am.mk Zpz_sc05446.1.g00020.1.am.mk Zpz_sc05452.1.g00010.1.am.mkhc Zpz_sc05464.1.g00010.1.am.mk Zpz_sc05464.1.g00020.1.am.mk Zpz_sc05471.1.g00010.1.am.mk Zpz_sc05474.1.g00010.1.am.mk Zpz_sc05485.1.g00020.1.sm.mk Zpz_sc05486.1.g00020.1.am.mk Zpz_sc05488.1.g00010.1.am.mk Zpz_sc05488.1.g00020.1.am.mk Zpz_sc05499.1.g00010.1.am.mk Zpz_sc05504.1.g00020.1.am.mk Zpz_sc05514.1.g00020.1.am.mk Zpz_sc05555.1.g00010.1.am.mk Zpz_sc05565.1.g00010.1.sm.mk Zpz_sc05567.1.g00010.1.am.mk Zpz_sc05572.1.g00010.1.am.mk Zpz_sc05580.1.g00010.1.sm.mk Zpz_sc05588.1.g00020.1.sm.mk Zpz_sc05591.1.g00010.1.am.mk Zpz_sc05600.1.g00010.1.am.mk Zpz_sc05603.1.g00020.1.am.mk Zpz_sc05608.1.g00020.1.sm.mk
Zpz_sc05627.1.g00010.1.am.mk Zpz_sc05630.1.g00010.1.sm.mk Zpz_sc05640.1.g00030.1.sm.mk Zpz_sc05649.1.g00020.1.sm.mk Zpz_sc05652.1.g00020.1.sm.mk Zpz_sc05657.1.g00030.1.am.mk Zpz_sc05672.1.g00030.1.am.mk Zpz_sc05675.1.g00010.1.am.mk Zpz_sc05675.1.g00020.1.am.mk Zpz_sc05676.1.g00010.1.am.mk Zpz_sc05685.1.g00010.1.am.mk Zpz_sc05689.1.g00010.1.am.mk Zpz_sc05699.1.g00010.1.sm.mk Zpz_sc05702.1.g00030.1.am.mk Zpz_sc05735.1.g00010.1.am.mk Zpz_sc05755.1.g00020.1.sm.mk Zpz_sc05766.1.g00010.1.am.mk Zpz_sc05768.1.g00020.1.am.mk Zpz_sc05768.1.g00030.1.am.mk Zpz_sc05771.1.g00010.1.am.mk Zpz_sc05782.1.g00010.1.am.mk Zpz_sc05809.1.g00020.1.sm.mk Zpz_sc05811.1.g00010.1.am.mk Zpz_sc05822.1.g00010.1.am.mk Zpz_sc05830.1.g00010.1.sm.mk
Zpz_sc05838.1.g00020.1.sm.mk Zpz_sc05843.1.g00020.1.sm.mk Zpz_sc05847.1.g00010.1.sm.mkhc Zpz_sc05850.1.g00030.1.am.mk Zpz_sc05872.1.g00030.1.am.mk Zpz_sc05892.1.g00010.1.sm.mkhc Zpz_sc05903.1.g00010.1.sm.mk Zpz_sc05906.1.g00010.1.am.mk Zpz_sc05922.1.g00010.1.am.mk Zpz_sc05924.1.g00030.1.sm.mk Zpz_sc05927.1.g00020.1.am.mkhc Zpz_sc05940.1.g00030.1.sm.mk Zpz_sc05941.1.g00010.1.am.mk Zpz_sc05941.1.g00020.1.am.mk Zpz_sc05958.1.g00010.1.sm.mkhc Zpz_sc05959.1.g00020.1.sm.mk Zpz_sc05969.1.g00010.1.am.mk Zpz_sc05981.1.g00010.1.am.mk Zpz_sc06003.1.g00010.1.am.mk Zpz_sc06005.1.g00010.1.am.mk Zpz_sc06031.1.g00030.1.sm.mk Zpz_sc06035.1.g00010.1.am.mkhc Zpz_sc06046.1.g00020.1.am.mk Zpz_sc06053.1.g00030.1.am.mk Zpz_sc06068.1.g00010.1.am.mk
Zpz_sc06069.1.g00010.1.am.mk Zpz_sc06072.1.g00010.1.sm.mk Zpz_sc06082.1.g00010.1.am.mk Zpz_sc06082.1.g00020.1.am.mk Zpz_sc06090.1.g00010.1.am.mk Zpz_sc06100.1.g00020.1.sm.mkhc Zpz_sc06111.1.g00010.1.am.mk Zpz_sc06121.1.g00010.1.am.mk Zpz_sc06133.1.g00010.1.am.mk Zpz_sc06147.1.g00010.1.sm.mk Zpz_sc06156.1.g00010.1.am.mk Zpz_sc06164.1.g00020.1.am.mk Zpz_sc06195.1.g00020.1.sm.mkhc Zpz_sc06200.1.g00020.1.sm.mkhc Zpz_sc06205.1.g00010.1.sm.mk Zpz_sc06213.1.g00010.1.am.mk Zpz_sc06213.1.g00020.1.am.mk Zpz_sc06231.1.g00010.1.am.mk Zpz_sc06234.1.g00010.1.am.mk Zpz_sc06235.1.g00020.1.sm.mkhc Zpz_sc06241.1.g00020.1.am.mk Zpz_sc06241.1.g00030.1.sm.mk Zpz_sc06243.1.g00020.1.sm.mk Zpz_sc06244.1.g00010.1.am.mk Zpz_sc06251.1.g00010.1.am.mk
Zpz_sc06255.1.g00010.1.am.mk Zpz_sc06264.1.g00010.1.am.mk Zpz_sc06267.1.g00020.1.am.mk Zpz_sc06278.1.g00010.1.am.mk Zpz_sc06281.1.g00010.1.am.mk Zpz_sc06281.1.g00030.1.am.mk Zpz_sc06292.1.g00010.1.am.mk Zpz_sc06320.1.g00020.1.am.mk Zpz_sc06324.1.g00020.1.am.mk Zpz_sc06349.1.g00020.1.am.mk Zpz_sc06353.1.g00010.1.am.mk Zpz_sc06357.1.g00010.1.am.mk Zpz_sc06384.1.g00010.1.am.mk Zpz_sc06393.1.g00010.1.sm.mk Zpz_sc06444.1.g00010.1.sm.mk Zpz_sc06459.1.g00010.1.am.mk Zpz_sc06460.1.g00010.1.am.mk Zpz_sc06469.1.g00010.1.am.mk Zpz_sc06471.1.g00020.1.sm.mkhc Zpz_sc06476.1.g00010.1.am.mk Zpz_sc06480.1.g00010.1.am.mk Zpz_sc06488.1.g00010.1.am.mk Zpz_sc06496.1.g00010.1.am.mk Zpz_sc06497.1.g00010.1.am.mk Zpz_sc06517.1.g00010.1.sm.mk
Zpz_sc06525.1.g00010.1.am.mk Zpz_sc06529.1.g00010.1.am.mk Zpz_sc06538.1.g00010.1.sm.mk Zpz_sc06557.1.g00020.1.am.mk Zpz_sc06558.1.g00010.1.sm.mk Zpz_sc06559.1.g00010.1.am.mk Zpz_sc06593.1.g00010.1.sm.mk Zpz_sc06594.1.g00030.1.am.mk Zpz_sc06600.1.g00010.1.am.mk Zpz_sc06603.1.g00010.1.am.mk Zpz_sc06603.1.g00020.1.am.mk Zpz_sc06607.1.g00010.1.am.mkhc Zpz_sc06616.1.g00010.1.am.mk Zpz_sc06624.1.g00010.1.am.mk Zpz_sc06628.1.g00020.1.sm.mk Zpz_sc06647.1.g00010.1.am.mk Zpz_sc06683.1.g00010.1.am.mkhc Zpz_sc06691.1.g00010.1.am.mk Zpz_sc06694.1.g00010.1.am.mk Zpz_sc06716.1.g00010.1.am.mk Zpz_sc06716.1.g00020.1.sm.mk Zpz_sc06731.1.g00010.1.sm.mk Zpz_sc06744.1.g00010.1.am.mk Zpz_sc06792.1.g00010.1.am.mk Zpz_sc06804.1.g00010.1.am.mk
Zpz_sc06810.1.g00010.1.am.mk Zpz_sc06817.1.g00010.1.am.mk Zpz_sc06819.1.g00010.1.am.mk Zpz_sc06848.1.g00010.1.sm.mk Zpz_sc06858.1.g00010.1.am.mk Zpz_sc06861.1.g00010.1.sm.mk Zpz_sc06874.1.g00010.1.am.mk Zpz_sc06916.1.g00010.1.am.mk Zpz_sc06922.1.g00010.1.sm.mk Zpz_sc06960.1.g00010.1.am.mk Zpz_sc06972.1.g00010.1.sm.mk Zpz_sc06979.1.g00010.1.am.mk Zpz_sc06985.1.g00010.1.am.mk Zpz_sc07037.1.g00010.1.am.mk Zpz_sc07043.1.g00010.1.am.mk Zpz_sc07055.1.g00010.1.am.mk Zpz_sc07056.1.g00020.1.am.mk Zpz_sc07057.1.g00010.1.am.mk Zpz_sc07062.1.g00010.1.am.mk Zpz_sc07072.1.g00020.1.sm.mkhc Zpz_sc07085.1.g00010.1.am.mk Zpz_sc07092.1.g00010.1.am.mk Zpz_sc07094.1.g00010.1.am.mk Zpz_sc07139.1.g00010.1.sm.mk Zpz_sc07153.1.g00010.1.am.mk
Zpz_sc07186.1.g00010.1.am.mk Zpz_sc07189.1.g00010.1.am.mk Zpz_sc07210.1.g00010.1.am.mk Zpz_sc07218.1.g00010.1.am.mk Zpz_sc07273.1.g00010.1.am.mk Zpz_sc07284.1.g00010.1.am.mk Zpz_sc07323.1.g00010.1.am.mk Zpz_sc07413.1.g00010.1.sm.mk Zpz_sc07413.1.g00020.1.am.mk Zpz_sc07454.1.g00010.1.am.mk Zpz_sc07477.1.g00010.1.am.mk Zpz_sc07517.1.g00010.1.am.mk Zpz_sc07558.1.g00010.1.am.mk Zpz_sc07580.1.g00010.1.sm.mk Zpz_sc07633.1.g00010.1.am.mk Zpz_sc07635.1.g00010.1.am.mk Zpz_sc07642.1.g00010.1.am.mk Zpz_sc07669.1.g00010.1.am.mk Zpz_sc07694.1.g00010.1.am.mk Zpz_sc07706.1.g00010.1.am.mk Zpz_sc07785.1.g00010.1.sm.mk Zpz_sc07808.1.g00010.1.am.mk Zpz_sc07838.1.g00010.1.am.mk Zpz_sc07926.1.g00010.1.am.mk Zpz_sc08005.1.g00010.1.am.mk
Zpz_sc08019.1.g00010.1.am.mk Zpz_sc08027.1.g00010.1.am.mk Zpz_sc08091.1.g00010.1.am.mk Zpz_sc08143.1.g00010.1.am.mk Zpz_sc08213.1.g00010.1.sm.mk Zpz_sc08222.1.g00010.1.am.mk Zpz_sc08251.1.g00010.1.sm.mkhc Zpz_sc08342.1.g00010.1.am.mk Zpz_sc08351.1.g00010.1.am.mk Zpz_sc08351.1.g00020.1.am.mk Zpz_sc08352.1.g00010.1.am.mk Zpz_sc08406.1.g00010.1.sm.mk Zpz_sc08406.1.g00020.1.am.mk Zpz_sc08415.1.g00010.1.sm.mk Zpz_sc08481.1.g00010.1.am.mk Zpz_sc08531.1.g00010.1.am.mk Zpz_sc08545.1.g00010.1.am.mk Zpz_sc08691.1.g00010.1.am.mk Zpz_sc08700.1.g00010.1.am.mk Zpz_sc08713.1.g00020.1.sm.mk Zpz_sc08826.1.g00010.1.am.mk Zpz_sc08835.1.g00010.1.am.mk Zpz_sc08846.1.g00010.1.am.mk Zpz_sc08865.1.g00010.1.sm.mk Zpz_sc09012.1.g00010.1.am.mk
Zpz_sc09045.1.g00010.1.am.mk Zpz_sc09146.1.g00010.1.am.mk Zpz_sc09177.1.g00010.1.am.mk Zpz_sc09207.1.g00010.1.am.mk Zpz_sc09325.1.g00010.1.am.mk Zpz_sc09366.1.g00010.1.am.mk Zpz_sc09411.1.g00010.1.sm.mk Zpz_sc09451.1.g00010.1.am.mk Zpz_sc09812.1.g00010.1.am.mk Zpz_sc09862.1.g00010.1.am.mk Zpz_sc09907.1.g00010.1.sm.mk Zpz_sc09910.1.g00010.1.am.mk Zpz_sc10588.1.g00010.1.am.mk Zpz_sc10599.1.g00010.1.am.mk Zpz_sc11063.1.g00010.1.sm.mk Zpz_sc11300.1.g00010.1.am.mk Zpz_sc11681.1.g00010.1.am.mk Zpz_sc11813.1.g00010.1.am.mk Zpz_sc11816.1.g00010.1.am.mk Zpz_sc11894.1.g00010.1.am.mk Zpz_sc12035.1.g00010.1.am.mk Zpz_sc12165.1.g00010.1.am.mk
